Organism: Shewanella sediminis HAW-EB3. Proteins placed by automatic annotation (unreviewed entries).

Sub-pathway: formate from pyruvate
Step 1 of 1: formate C-acetyltransferase (EC 2.3.1.54). Genes: Ssed_1708 (A8FTZ6)
  formate + acetyl-CoA = pyruvate + CoA [RHEA:11844]

Pathway: pyruvate fermentation (fermentation) in Shewanella sediminis HAW-EB3.
